pinocembrin C-glucosylation

Organism: Solanum lycopersicum
Source: TomatoCyc table of 20230103 (computationally predicted pathway/genome database)

Identifier: PWY-7189
Synonyms: C-glucosylchrysin biosynthesis
Pathway class: Flavone Biosynthesis
Linked pathways: (2S)-pinocembrin -> pinobanksin biosynthesis
Expected taxonomic range: Viridiplantae
Expected taxonomic range: Viridiplantae
References: PMID 17404902, 1824129, 16651765, 12026171, 11172671, 20647377, 19411659, 16494903

Summary (from the reference record of this pathway):
C-glycosides are widespread in the plant kingdom and have been shown to occur in at least 20 families of angiosperms. Moreover, they have also been found in insects and microbes [PMID 17404902] and are attributed to a broad range of biological activities. They act as antioxidants [PMID 1824129], show antimicrobial activity [PMID 16651765], facilitate mycorrhizal symbioses [PMID 12026171], screen and protect from UV and are valuable agents in preventing lipoprotein oxidation and cancer development [PMID 11172671] in humans. C-glycosideflavonoids represent the largest group of C-glycosides in plants and are especially dominant in cereals such as maize, wheat and rice [PMID 17404902]. The special attachment of the aglycone directly to the C1 of the pyranose ring of a sugar confers high structural stability to the C-glycosides which even withstand acidic treatment. The pathway has been shown to proceed via 2-hydroxyflavanone precursors. This first committed reaction of the pathway is catalyzed by a flavanone 2-hydroxylase which hydoxylates the corresponding flavanones [PMID 20647377]. The C-glycosyltransferase only acts on the open form of the 2-hydroxyflavanones, i.e. dibenzoylmethane tautomers which are subsequently glycosylated in either the 6C or 8C position of the A ring [PMID 19411659]. In vitro experiments showed that upon acidic treatment the 2-hydroxyflavanone glucosides were dehydrated to the corresponding flavones forming a mixture of 6C and 8C-glycosylflavones. However, in planta experiments demonstrated the existence of a C-glycosylflavanone dehydratase which preferentially catalyzed the formation of 6C-glycosylflavones [PMID 19411659]. C-glycosylflavones extracted from rice revealed a pattern of β-D-glucose attached to 6C and β-D-arabinopyranose attached to 8C of the A-ring whereas in wheat the pattern was β-D-glucose in 6C and β-D-xylopyranose in the 8C position [PMID 16494903]. To date the characterized C-glycosyltransferases only act on UDP-α-D-glucose in vitro [PMID 19411659] and the question whether or not one or more C-glycosyltransferases are involved in the pathway remains to be shown. Besides 8C-hexosyl chrysin and 6C-hexosyl chrysin various other C-glycosylflavones in cereals are produced from either (2S)-naringenin (see C-glycosylflavone biosynthesis I) or eriodictyol (see C-glycosylflavone biosynthesis II).

Steps:
1. (2S)-pinocembrin + a reduced [NADPH-hemoprotein reductase] + dioxygen => 2,5,7-trihydroxyflavanone + an oxidized [NADPH-hemoprotein reductase] + H2O (EC 1.14.14.162; RXN-14083)
   no enzyme is linked to this step in the database
2. 2,5,7-trihydroxyflavanone + H+ <=> 1-phenyl-3-(2,4,6-trihydroxyphenyl)propane-1,3-dione (RXN-14084; spontaneous)
3. UDP-α-D-glucose + 1-phenyl-3-(2,4,6-trihydroxyphenyl)propane-1,3-dione => 1-phenyl-3-(3-C-glucosyl-2,4,6-trihydroxyphenyl)propane-1,3-dione + UDP + H+ (EC 2.4.1.360; RXN-14085)
   enzyme: 1-phenyl-3-(2,4,6-trihydroxyphenyl)propane-1,3-dione 3-C-glucosyltransferase, encoded by Solyc02g088500.1, Solyc02g068220.1
4. 1-phenyl-3-(3-C-glucosyl-2,4,6-trihydroxyphenyl)propane-1,3-dione => 8-C-glucosyl chrysin + H2O (EC 4.2.1.M14; RXN-14087)
   no enzyme is linked to this step in the database
5. 1-phenyl-3-(3-C-glucosyl-2,4,6-trihydroxyphenyl)propane-1,3-dione => H+ + 6-C-glucosyl chrysin + H2O (EC 4.2.1.M14; RXN-14088)
   no enzyme is linked to this step in the database
   follows step 3

Genes (2): Solyc02g088500, Solyc02g068220
